One subsystem of AGORA2 Kluyvera intermedia FOSA7093, a genome-scale metabolic model of Kluyvera intermedia FOSA7093, version 2.01: 21 reactions and 18 genes.
Reactions are grouped by the subsystem they have in other AGORA2 strains.

1. Amylomaltase (maltotriose), EC 2.4.1.25
   Maltose + maltotriose -> D-glucose + Maltotetraose  (cytoplasm)
   Genes: AB182_RS27320

2. beta-glucosidase (methyl-alpha-D-glucoside), EC 3.2.1.21
   Water + alpha-Methyl-D-glucoside <-> D-glucose + methanol  (cytoplasm)
   Genes: AB182_RS04245 or AB182_RS25470

3. beta-glucosidase, EC 3.2.1.21
   Water + beta-Methylglucoside <-> D-glucose + methanol  (cytoplasm)
   Genes: AB182_RS25470 or AB182_RS04245

4. Amylomaltase (maltotetraose), EC 2.4.1.25
   Maltose + Maltotetraose -> D-glucose + maltopentaose  (cytoplasm)
   Genes: AB182_RS27320

5. Amylomaltase (maltopentaose), EC 2.4.1.25
   Maltose + maltopentaose -> D-glucose + Maltohexaose  (cytoplasm)
   Genes: AB182_RS27320

6. Amylomaltase (maltohexaose), EC 2.4.1.25
   Maltose + Maltohexaose -> D-glucose + maltoheptaose  (cytoplasm)
   Genes: AB182_RS27320

7. Maltodextrin phosphorylase (maltoheptaose), EC 2.4.1.1
   maltoheptaose + hydrogenphosphate <-> D-Glucose 1-phosphate + Maltohexaose  (cytoplasm)
   Genes: AB182_RS27315

8. Maltodextrin phosphorylase (maltopentaose), EC 2.4.1.1
   maltopentaose + hydrogenphosphate <-> D-Glucose 1-phosphate + Maltotetraose  (cytoplasm)
   Genes: AB182_RS27315

9. Maltodextrin phosphorylase (maltohexaose), EC 2.4.1.1
   Maltohexaose + hydrogenphosphate <-> D-Glucose 1-phosphate + maltopentaose  (cytoplasm)
   Genes: AB182_RS27315

10. 1,4-beta-D-Glucan glucohydrolase, EC 3.2.1.21
   cellobiose + Water -> 2 D-glucose  (cytoplasm)
   Genes: AB182_RS04245 or AB182_RS25470

11. beta-fructofuranosidase, EC 3.2.1.26
   Water + Sucrose 6-phosphate -> D-Fructose + D-Glucose 6-phosphate  (cytoplasm)
   Genes: AB182_RS14625

12. alpha,alpha-trehalose-phosphate synthase (UDP-forming), EC 2.4.1.15
   D-Glucose 6-phosphate + UDPglucose -> proton + alpha,alpha-Trehalose 6-phosphate + UDP  (cytoplasm)
   Genes: AB182_RS15865

13. trehalose-6-phosphate hydrolase, EC 3.2.1.93
   Water + alpha,alpha-Trehalose 6-phosphate -> D-Glucose 6-phosphate + D-glucose  (cytoplasm)
   Genes: AB182_RS22410

14. trehalose-phosphatase, EC 3.1.3.12
   Water + alpha,alpha-Trehalose 6-phosphate -> hydrogenphosphate + Trehalose  (cytoplasm)
   Genes: AB182_RS15870

15. Alpha, Alpha-Trehalase, EC 3.2.1.28
   Water + Trehalose -> 2 D-glucose  (cytoplasm)
   Genes: AB182_RS15220 or AB182_RS26710

16. glycogen synthase (ADPGlc), EC 2.4.1.21
   ADP alpha-D-glucoside(2-) -> ADP + Glycogen + proton  (cytoplasm)
   Genes: AB182_RS27275

17. glycogen phosphorylase
   Glycogen + hydrogenphosphate -> D-Glucose 1-phosphate  (cytoplasm)
   Genes: AB182_RS27315 or AB182_RS27280

18. Alpha-Glucosidase, EC 3.2.1.20
   Water + Maltose -> 2 D-glucose  (cytoplasm)
   Genes: AB182_RS17070 or AB182_RS19950

19. maltose-6-phosphate hydrolase, EC 3.2.1.122
   Water + Maltose 6-phosphate -> D-Glucose 6-phosphate + D-glucose  (cytoplasm)
   Genes: AB182_RS25365 or AB182_RS05910

20. maltose O-acetyltransferase, EC 2.3.1.79
   Acetyl-CoA + Maltose <-> Acetyl-maltose + Coenzyme A  (cytoplasm)
   Genes: AB182_RS19560

21. UDPglucose Pyrophosphohydrolase, EC 3.6.1.45, 3.6.1.8, 3.6.1.9
   Water + UDPglucose -> D-Glucose 1-phosphate + 2 proton + UMP  (cytoplasm)
   Genes: AB182_RS19460

Subsystem: Starch and sucrose metabolism